L-proline degradation into L-glutamate in Roseateles toxinivorans

Class: Amino-acid degradation. Proteins placed by automatic annotation (unreviewed entries).

Sub-pathway: L-glutamate from L-proline
Step 2 of 2: L-glutamate gamma-semialdehyde dehydrogenase (EC 1.2.1.88); proline dehydrogenase (EC 1.5.5.2). Genes: DES47_102187 (A0A4R6QPM2)
  L-glutamate 5-semialdehyde + NAD(+) + H2O = L-glutamate + NADH + 2 H(+) [RHEA:30235]
  L-proline + a quinone = (S)-1-pyrroline-5-carboxylate + a quinol + H(+) [RHEA:23784]
